One subsystem of ecModel_batch (Yeast-Species-GEMs, ec_Tetrapisispora_phaffii_GEM), a genome-scale metabolic model of Tetrapisispora phaffii: 6 reactions and 2 genes.

reaction | equation | compartment | EC | gene rule | PMID
acetyl-CoA C-acetyltransferase | 2 acetyl-CoA -> acetoacetyl-CoA + CoA | cytoplasm | 2.3.1.9 | ERG10 | -
acetyl-CoA C-acetyltransferase (reversible) | acetoacetyl-CoA + CoA -> 2 acetyl-CoA | cytoplasm | 2.3.1.9 | ERG10 | -
hydroxymethylglutaryl CoA synthase (No1) | acetoacetyl-CoA + acetyl-CoA + H2O + 8.33334e-06 prot_I2H7E2 -> 3-hydroxy-3-methylglutaryl-CoA + CoA + H+ | cytoplasm | - | ERG13 | -
acetyl-CoA C-acetyltransferase | 2 acetyl-CoA -> acetoacetyl-CoA + CoA | mitochondrion | 2.3.1.9 | ERG10 | -
acetyl-CoA C-acetyltransferase (reversible) | acetoacetyl-CoA + CoA -> 2 acetyl-CoA | mitochondrion | 2.3.1.9 | ERG10 | -
hydroxymethylglutaryl CoA synthase (No1) | acetoacetyl-CoA [mitochondrion] + acetyl-CoA [mitochondrion] + H2O [mitochondrion] + 8.33334e-06 prot_I2H7E2 [cytoplasm] -> 3-hydroxy-3-methylglutaryl-CoA [mitochondrion] + CoA [mitochondrion] + H+ [mitochondrion] | several | - | ERG13 | -

Genes: ERG10, ERG13

Subsystem: Synthesis and degradation of ketone bodies